Organism: Rahnella contaminans. Proteins placed by automatic annotation (unreviewed entries).

Member: acyl phosphate:glycerol-3-phosphate acyltransferase (EC 2.3.1.275). Genes: plsY (GW579_20545, A0A6M2BAF9)
  an acyl phosphate + sn-glycerol 3-phosphate = a 1-acyl-sn-glycero-3-phosphate + phosphate [RHEA:34075]
Member: phosphate acyltransferase (EC 2.3.1.274). Genes: plsX (GW579_14340, A0A6M2B6Y1)
  a fatty acyl-[ACP] + phosphate = an acyl phosphate + holo-[ACP] [RHEA:42292]

Pathway: phospholipid metabolism (lipid metabolism) in Rahnella contaminans.
